Organism: Aequorivita sublithincola DSM 14238. Proteins placed by automatic annotation (unreviewed entries).

Sub-pathway: FAD from FMN
Step 1 of 1: FAD synthase (EC 2.7.7.2); riboflavin kinase (EC 2.7.1.26). Genes: Aeqsu_1027 (I3YU58)
  FMN + ATP + H(+) = FAD + diphosphate [RHEA:17237]
  riboflavin + ATP = FMN + ADP + H(+) [RHEA:14357]

Pathway: FAD biosynthesis (cofactor biosynthesis) in Aequorivita sublithincola DSM 14238.
